phaeogem Pelvetia canaliculata, a genome-scale metabolic model of Pelvetia canaliculata: subsystems with one or two reactions (part 11 of 15)

sorgoleone biosynthesis
1. stearoyl-CoA 9-desaturase (RXN-10664)
   palmitoyl-CoA + 2 a ferrocytochrome b5 + dioxygen + 2 H+ → palmitoleoyl-CoA + 2 a ferricytochrome b5 + 2 H2O  (cytosol)
   Genes: (P_canaliculata_contig5335_18216_1) or (P_canaliculata_contig4684_17150_1) or (P_canaliculata_contig9469_23488_1) or (P_canaliculata_contig9469_23489_1) or (P_canaliculata_contig9469_23489_1 and P_canaliculata_contig9469_23488_1) or (P_canaliculata_contig1957_9808_1) or (P_canaliculata_contig79942_21673_1 and P_canaliculata_contig4684_17150_1) or (P_canaliculata_contig79942_21673_1) or (P_canaliculata_contig45_16828_1 and P_canaliculata_contig79942_21673_1 and P_canaliculata_contig4684_17150_1) or (P_canaliculata_contig45_16828_1) or (P_canaliculata_contig16381_7821_1)

esterified suberin biosynthesis
1. HHT (RXN-10749)
   feruloyl-CoA + 16-hydroxypalmitate → CoA + 16-feruloyloxypalmitate  (cytosol)
   Genes: P_canaliculata_contig23904_11521_1

quercetin glucoside biosynthesis (Allium)
1. quercetin 4'-O-glucosyltransferase (RXN-10788)
   UDP-α-D-glucose + quercetin → quercetin 4'-O-β-D-glucoside + UDP + H+  (cytosol)
   Genes: P_canaliculata_contig1395_5075_1

L-phenylalanine degradation II (anaerobic)
1. L-Phenylalanine:2-oxoglutarate aminotransferase (RXN-10814)
   L-phenylalanine + 2-oxoglutarate ⇌ 3-phenyl-2-oxopropanoate + L-glutamate  (cytosol)
   Genes: (P_canaliculata_contig34373_14586_1) or (P_canaliculata_contig6908_20380_1) or (P_canaliculata_contig222_10893_1) or (P_canaliculata_contig153824_6757_1) or (P_canaliculata_contig45259_16866_1 and P_canaliculata_contig716_20706_1) or (P_canaliculata_contig37_15166_1)

L-phenylalanine degradation VI (Stickland reaction)
1. L-Phenylalanine:2-oxoglutarate aminotransferase (RXN-10814)
   L-phenylalanine + 2-oxoglutarate ⇌ 3-phenyl-2-oxopropanoate + L-glutamate  (cytosol)
   Genes: (P_canaliculata_contig34373_14586_1) or (P_canaliculata_contig6908_20380_1) or (P_canaliculata_contig222_10893_1) or (P_canaliculata_contig153824_6757_1) or (P_canaliculata_contig45259_16866_1 and P_canaliculata_contig716_20706_1) or (P_canaliculata_contig37_15166_1)

phenylethylamine degradation I
1. phenylethylamine oxidase (RXN-10817)
   2-phenylethylamine + dioxygen + H2O → phenylacetaldehyde + ammonium + hydrogen peroxide  (cytosol)
   Genes: (P_canaliculata_contig9683_23722_1) or (P_canaliculata_contig9387_23395_1) or (P_canaliculata_contig11711_2213_1) or (P_canaliculata_contig22339_10952_1) or (P_canaliculata_contig53557_18250_1) or (P_canaliculata_contig22339_10952_1 and P_canaliculata_contig9683_23722_1) or (P_canaliculata_contig2_10032_1 and P_canaliculata_contig22339_10952_1 and P_canaliculata_contig9683_23722_1) or (P_canaliculata_contig2416_11596_1) or (P_canaliculata_contig2_10032_1) or (P_canaliculata_contig11076_1412_1) or (P_canaliculata_contig26994_12554_1) or (P_canaliculata_contig7345_20912_1)

retinol biosynthesis
1. retinol: NADP+ oxidoreductase (RXN-10841)
   all-trans-retinol + NADP+ ⇌ NADPH + all-trans-retinal + H+  (cytosol)
   Genes: (P_canaliculata_contig15395_6765_1 and P_canaliculata_contig7094_20610_1) or (P_canaliculata_contig15395_6765_1) or (P_canaliculata_contig7094_20610_1) or (P_canaliculata_contig222_10899_1)

the visual cycle I (vertebrates)
1. retinol: NADP+ oxidoreductase (RXN-10841)
   all-trans-retinol + NADP+ ⇌ NADPH + all-trans-retinal + H+  (cytosol)
   Genes: (P_canaliculata_contig15395_6765_1 and P_canaliculata_contig7094_20610_1) or (P_canaliculata_contig15395_6765_1) or (P_canaliculata_contig7094_20610_1) or (P_canaliculata_contig222_10899_1)

superpathway of sulfide oxidation (Acidithiobacillus ferrooxidans)
1. RXN-10851
   2 S-sulfanylglutathione + a reduced two electron carrier ⇌ bisorganyltrisulfane + hydrogen sulfide + an oxidized electron carrier  (cytosol)

L-dopa degradation
1. L-dopa O-methyltransferase (RXN-10870)
   S-adenosyl-L-methionine + L-dopa → 3-O-methyldopa + S-adenosyl-L-homocysteine + H+  (cytosol)
   Genes: (P_canaliculata_contig3462_14642_1) or (P_canaliculata_contig13934_5056_1) or (P_canaliculata_contig7143_20674_1) or (P_canaliculata_contig7143_20674_1 and P_canaliculata_contig13934_5056_1 and P_canaliculata_contig3462_14642_1) or (P_canaliculata_contig50_17702_1)

peptidoglycan biosynthesis III (mycobacteria)
1. RXN-11028
   UDP-N-acetyl-α-D-muramoyl-L-alanyl-γ-D-glutamyl-meso-2,6-diaminopimeloyl-D-alanyl-D-alanine + trans,octacis-decaprenyl phosphate → Mur2Ac(oyl-L-Ala-γ-D-Glu-DAP-D-Ala-D-Ala)-PP-Dec + UMP  (cytosol)
   Genes: (P_canaliculata_contig60561_19335_1 and P_canaliculata_contig20472_10253_1) or (P_canaliculata_contig148629_6145_1)
2. RXN-11029
   Mur2Ac(oyl-L-Ala-γ-D-Glu-DAP-D-Ala-D-Ala)-PP-Dec + UDP-N-acetyl-α-D-glucosamine → H+ + {β-D-GlcNAc-(1→4)-3-O-[L-Ala-γ-D-Glu-DAP-D-Ala-D-Ala]-Mur2Ac}-PP-Dec + UDP  (cytosol)
   Genes: P_canaliculata_contig123219_3049_1

seleno-amino acid detoxification and volatilization I
1. S-Adenosyl-L-methionine:L-methionine S-methyltransferase (RXN-11062)
   S-adenosyl-L-methionine + L-selenomethionine → S-adenosyl-L-homocysteine + Se-methyl-Se-L-methionine  (cytosol)
   Genes: P_canaliculata_contig53_18179_1

seleno-amino acid detoxification and volatilization II
1. S-Adenosyl-L-methionine:L-methionine S-methyltransferase (RXN-11062)
   S-adenosyl-L-methionine + L-selenomethionine → S-adenosyl-L-homocysteine + Se-methyl-Se-L-methionine  (cytosol)
   Genes: P_canaliculata_contig53_18179_1

pyoverdine I biosynthesis
1. RXN-11128
   L-ornithine + dioxygen + NADPH → N5-hydroxy-L-ornithine + H2O + NADP+  (cytosol)
   Genes: P_canaliculata_contig8_21689_1

4-hydroxycoumarin and dicoumarol biosynthesis
1. RXN-11171
   salicyl-CoA + malonyl-CoA + H+ → 4-hydroxycoumarin + 2 CoA + CO2  (cytosol)
   Genes: (P_canaliculata_contig43214_16460_1) or (P_canaliculata_contig90982_23052_1) or (P_canaliculata_contig90982_23052_1 and P_canaliculata_contig43214_16460_1)
2. RXN-13647
   2 4-hydroxycoumarin + formaldehyde → dicoumarol + H2O  (cytosol)

pyrroloquinoline quinone biosynthesis
1. 6-(2-Amino-2-carboxyethyl)-7,8-dioxo-7,8-dihydroquinoline-2,4- (RXN-11181)
   6-(2-amino-2-carboxyethyl)-7,8-dioxo-1,2,3,4,7,8-hexahydroquinoline 2,4-dicarboxylate + 3 dioxygen → pyrroloquinoline quinone + 2 hydrogen peroxide + 2 H2O + H+  (cytosol)
   Genes: P_canaliculata_contig80796_21821_1

thymine degradation
1. 5,6-Dihydrothymine amidohydrolase (RXN-11211)
   5,6-dihydrothymine + H2O ⇌ 3-(carbamoylamino)-2-methylpropanoate + H+  (cytosol)
   Genes: P_canaliculata_contig102527_392_1 and P_canaliculata_contig468_17141_1
2. 3-Ureidoisobutyrate amidohydrolase (RXN-11210)
   3-(carbamoylamino)-2-methylpropanoate + H2O + 2 H+ → (R)-3-amino-2-methylpropanoate + ammonium + CO2  (cytosol)
   Genes: P_canaliculata_contig17802_9014_1

homocarnosine biosynthesis
1. L-histidine:4-aminobutanoate ligase (ADP-forming) (RXN-11222)
   4-aminobutanoate + L-histidine + ATP → H+ + homocarnosine + ADP + phosphate  (cytosol)
   Genes: (P_canaliculata_contig31557_13905_1 and P_canaliculata_contig207_10342_1 and P_canaliculata_contig4193_16194_1 and P_canaliculata_contig207_10336_1) or (P_canaliculata_contig207_10342_1 and P_canaliculata_contig4193_16194_1 and P_canaliculata_contig207_10336_1) or (P_canaliculata_contig31557_13905_1) or (P_canaliculata_contig142078_5402_1)

caffeoylglucarate biosynthesis
1. 3,4-Dihydroxy-trans-cinnamate:CoA ligase (AMP-forming) (RXN-1126)
   trans-caffeate + CoA + ATP → (E)-caffeoyl-CoA + AMP + diphosphate  (cytosol)
   Genes: (P_canaliculata_contig466_17097_1 and P_canaliculata_contig24261_11627_1) or (P_canaliculata_contig26_12259_1) or (P_canaliculata_contig16748_8240_1)

suberin monomers biosynthesis
1. 3,4-Dihydroxy-trans-cinnamate:CoA ligase (AMP-forming) (RXN-1126)
   trans-caffeate + CoA + ATP → (E)-caffeoyl-CoA + AMP + diphosphate  (cytosol)
   Genes: (P_canaliculata_contig466_17097_1 and P_canaliculata_contig24261_11627_1) or (P_canaliculata_contig26_12259_1) or (P_canaliculata_contig16748_8240_1)

trans-caffeate degradation (aerobic)
1. 3,4-Dihydroxy-trans-cinnamate:CoA ligase (AMP-forming) (RXN-1126)
   trans-caffeate + CoA + ATP → (E)-caffeoyl-CoA + AMP + diphosphate  (cytosol)
   Genes: (P_canaliculata_contig466_17097_1 and P_canaliculata_contig24261_11627_1) or (P_canaliculata_contig26_12259_1) or (P_canaliculata_contig16748_8240_1)

pyridoxal 5'-phosphate biosynthesis II
1. D-ribose 5-phosphate,D-glyceraldehyde 3-phosphate pyridoxal 5'-phosphate-lyase (RXN-11322)
   aldehydo-D-ribose 5-phosphate + D-glyceraldehyde 3-phosphate + L-glutamine → pyridoxal 5'-phosphate + L-glutamate + phosphate + 3 H2O + H+  (cytosol)
   Genes: (P_canaliculata_contig26957_12542_1) or (P_canaliculata_contig30652_13678_1) or (P_canaliculata_contig5584_18566_1) or (P_canaliculata_contig301_13541_1) or (P_canaliculata_contig5584_18566_1 and P_canaliculata_contig301_13541_1) or (P_canaliculata_contig26957_12542_1 and P_canaliculata_contig110_1292_1)

GDP-D-glycero-alpha-D-manno-heptose biosynthesis
1. D-glycero-alpha-D-manno-heptose 1,7-bisphosphate 7-phosphatase (RXN-11365)
   D-glycero-α-D-manno-heptose 1,7-bisphosphate + H2O → D-glycero-α-D-manno-heptose 1-phosphate + phosphate  (cytosol)
   Genes: P_canaliculata_contig125226_3300_1

ceramide degradation
1. ATP:sphinganine 1-phosphotransferase (RXN-11376)
   a sphingoid base + ATP → a sphingoid 1-phosphate + ADP + H+  (cytosol)
   Genes: (P_canaliculata_contig28_12892_1) or (P_canaliculata_contig692_20389_1)

eumelanin biosynthesis
1. L-Dopachrome:oxygen oxidoreductase (RXN-11403)
   H+ + L-dopachrome → 5,6-dihydroxyindole + CO2  (cytosol)

phloridzin biosynthesis
1. RXN-11468
   dihydro-4-coumaroyl-CoA + 3 malonyl-CoA + 3 H+ → phloretin + 4 CoA + 3 CO2  (cytosol)
   Genes: (P_canaliculata_contig43214_16460_1) or (P_canaliculata_contig90982_23052_1) or (P_canaliculata_contig90982_23052_1 and P_canaliculata_contig43214_16460_1)

8-amino-7-oxononanoate biosynthesis II
1. RXN-11484
   a pimeloyl-[acp] + L-alanine + H+ → (8S)-8-amino-7-oxononanoate + CO2 + a soluble [acyl-carrier protein]  (cytosol)
   Genes: (P_canaliculata_contig413_16033_1) or (P_canaliculata_contig48_17359_1) or (P_canaliculata_contig7594_21200_1) or (P_canaliculata_contig16045_7491_1) or (P_canaliculata_contig10180_268_1 and P_canaliculata_contig121679_2842_1) or (P_canaliculata_contig10180_268_1) or (P_canaliculata_contig10180_268_1 and P_canaliculata_contig121679_2842_1 and P_canaliculata_contig413_16033_1)

8-amino-7-oxononanoate biosynthesis IV
1. RXN-11484
   a pimeloyl-[acp] + L-alanine + H+ → (8S)-8-amino-7-oxononanoate + CO2 + a soluble [acyl-carrier protein]  (cytosol)
   Genes: (P_canaliculata_contig413_16033_1) or (P_canaliculata_contig48_17359_1) or (P_canaliculata_contig7594_21200_1) or (P_canaliculata_contig16045_7491_1) or (P_canaliculata_contig10180_268_1 and P_canaliculata_contig121679_2842_1) or (P_canaliculata_contig10180_268_1) or (P_canaliculata_contig10180_268_1 and P_canaliculata_contig121679_2842_1 and P_canaliculata_contig413_16033_1)

farnesylcysteine salvage pathway
1. FC lyase (RXN-11623)
   dioxygen + H2O + S-(2E,6E)-farnesyl-L-cysteine → (2E,6E)-farnesal + L-cysteine + hydrogen peroxide  (cytosol)
   Genes: P_canaliculata_contig9183_23162_1
2. CTP:2-trans,6-trans-farnesol O-phosphotransferase (RXN-11625)
   CTP + (2E,6E)-farnesol → CDP + (2E,6E)-farnesyl phosphate + H+  (cytosol)
   Genes: P_canaliculata_contig12060_2676_1

flexixanthin biosynthesis
1. 1-hydroxy-1,2-dihydrolycopene:acceptor oxidoreductase (RXN-11647)
   rhodopin + an oxidized electron carrier → 3,4-didehydrorhodopin + a reduced two electron carrier  (cytosol)
   Genes: P_canaliculata_contig960_23634_1

spirilloxanthin and 2,2'-diketo-spirilloxanthin biosynthesis
1. 1-hydroxy-1,2-dihydrolycopene:acceptor oxidoreductase (RXN-11647)
   rhodopin + an oxidized electron carrier → 3,4-didehydrorhodopin + a reduced two electron carrier  (cytosol)
   Genes: P_canaliculata_contig960_23634_1

arachidonate biosynthesis I (6-desaturase, lower eukaryotes)
1. RXN-11680
   a [glycerolipid]-linoleate + dioxygen + 2 a ferrocytochrome b5 + 2 H+ → a [glycerolipid]-γ-linolenate + 2 a ferricytochrome b5 + 2 H2O  (cytosol)
   Genes: (P_canaliculata_contig58736_19029_1) or (P_canaliculata_contig5335_18216_1) or (P_canaliculata_contig4722_17246_1) or (P_canaliculata_contig4960_17614_1) or (P_canaliculata_contig31280_13830_1)
2. di-homo-γ-linolenate Δ5 desaturase (RXN-8346)
   a [glycerolipid]-di-homo-γ-linolenate + 2 a ferrocytochrome b5 + dioxygen + 2 H+ → a [glycerolipid]-arachidonate + 2 a ferricytochrome b5 + 2 H2O  (cytosol)
   Genes: P_canaliculata_contig11740_2249_1

sulfolactate degradation I
1. (R)-2-Hydroxyacid:NAD+ oxidoreductase (RXN-11689)
   (2S)-3-sulfolactate + NAD+ ⇌ 3-sulfopyruvate + NADH + H+  (cytosol)
   Genes: P_canaliculata_contig2234_10953_1

3-sulfopropanediol degradation
1. (R)-2,3-dihydroxypropane-1-sulfonate:NAD+ 3-oxidoreductase (RXN-11727)
   (2R)-3-sulfopropanediol + 2 NAD+ + H2O → (2R)-3-sulfolactate + 2 NADH + 3 H+  (cytosol)
   Genes: P_canaliculata_contig1229_3003_1

(R)-cysteate degradation
1. L-Cysteate:2-oxoglutarate aminotransferase (RXN-11737)
   L-cysteate + 2-oxoglutarate ⇌ 3-sulfopyruvate + L-glutamate  (cytosol)
   Genes: (P_canaliculata_contig34373_14586_1) or (P_canaliculata_contig222_10893_1) or (P_canaliculata_contig153824_6757_1) or (P_canaliculata_contig6908_20380_1)

sulfolactate degradation III
1. L-Cysteate:2-oxoglutarate aminotransferase (RXN-11737)
   L-cysteate + 2-oxoglutarate ⇌ 3-sulfopyruvate + L-glutamate  (cytosol)
   Genes: (P_canaliculata_contig34373_14586_1) or (P_canaliculata_contig222_10893_1) or (P_canaliculata_contig153824_6757_1) or (P_canaliculata_contig6908_20380_1)

coenzyme M biosynthesis II
1. L-Cysteate:2-oxoglutarate aminotransferase (RXN-11737)
   L-cysteate + 2-oxoglutarate ⇌ 3-sulfopyruvate + L-glutamate  (cytosol)
   Genes: (P_canaliculata_contig34373_14586_1) or (P_canaliculata_contig222_10893_1) or (P_canaliculata_contig153824_6757_1) or (P_canaliculata_contig6908_20380_1)

fluoroacetate degradation
1. rxn02050 (RXN-11761)
   fluoroacetate + H2O → glycolate + fluoride + H+  (cytosol)
   Genes: P_canaliculata_contig44_16614_1

juvenile hormone III biosynthesis I
1. farnesyl diphosphate phosphatase (RXN-11776)
   (2E,6E)-farnesyl diphosphate + H2O → H+ + (2E,6E)-farnesyl phosphate + phosphate  (cytosol)
   Genes: P_canaliculata_contig8428_22231_1

cholesterol biosynthesis III (via desmosterol)
1. RXN-11887
   5α-cholesta-7,24-dien-3β-ol + 2 a ferrocytochrome b5 + dioxygen + 2 H+ → 7-dehydrodesmosterol + 2 a ferricytochrome b5 + 2 H2O  (cytosol)
   Genes: (P_canaliculata_contig70149_20502_1) or (P_canaliculata_contig2878_13124_1)
2. RXN66-27
   7-dehydrodesmosterol + NADPH + H+ → desmosterol + NADP+  (cytosol)
   Genes: (P_canaliculata_contig37737_15316_1) or (P_canaliculata_contig1021_327_1) or (P_canaliculata_contig4512_16850_1) or (P_canaliculata_contig1021_327_1 and P_canaliculata_contig4512_16850_1)

neurosporaxanthin biosynthesis
1. CAO-2 (RXN-11989)
   torulene + dioxygen → 4'-apo-β-carotenal + 3-methylbut-2-enal  (cytosol)
   Genes: P_canaliculata_contig5451_18410_1
2. 4'-apo-beta,psi-carotenal:NAD+ oxidoreductase (RXN-11998)
   4'-apo-β-carotenal + NAD+ + H2O → neurosporaxanthin + NADH + 2 H+  (cytosol)
   Genes: P_canaliculata_contig116_2056_1

spermine and spermidine degradation III
1. poylamine oxidase (RXN-9015)
   spermine + dioxygen + H2O → spermidine + 3-aminopropanal + hydrogen peroxide  (cytosol)
   Genes: (P_canaliculata_contig16487_7930_1) or (P_canaliculata_contig53557_18250_1) or (P_canaliculata_contig688_20333_1)
2. AtPAO3 (RXN-12089)
   spermidine + dioxygen + H2O → putrescine + 3-aminopropanal + hydrogen peroxide  (cytosol)
   Genes: (P_canaliculata_contig16487_7930_1) or (P_canaliculata_contig53557_18250_1)

L-rhamnose degradation III
1. L-2-keto-3-deoxyrhamnoate 4-dehydrogenase (RXN-12095)
   2-dehydro-3-deoxy-L-rhamnonate + NAD+ → 2,4-didehydro-3-deoxy-L-fuconate + NADH + H+  (cytosol)
   Genes: P_canaliculata_contig139002_5016_1

queuosine biosynthesis III (queuosine salvage)
1. RXN-12104
   an epoxyqueuosine34 in tRNA + a reduced two electron carrier → a queuosine34 in tRNA + an oxidized electron carrier + H2O  (cytosol)
   Genes: P_canaliculata_contig169894_8498_1
2. Q-insertase (RXN0-1321)
   a guanine34 in tRNA + preQ1 → guanine + a 7-aminomethyl-7-deazaguanosine34 in tRNA  (cytosol)
   Genes: (P_canaliculata_contig6_19241_1) or (P_canaliculata_contig26227_12335_1) or (P_canaliculata_contig4427_16659_1) or (P_canaliculata_contig98004_23896_1) or (P_canaliculata_contig112401_1601_1) or (P_canaliculata_contig51954_18028_1) or (P_canaliculata_contig100195_73_1 and P_canaliculata_contig53020_18183_1) or (P_canaliculata_contig28373_13031_1)

L-ascorbate degradation IV
1. L-Idonate:NAD oxidoreductase (RXN-12107)
   L-idonate + NAD+ → 5-dehydro-D-gluconate + NADH + H+  (cytosol)
   Genes: P_canaliculata_contig13366_4338_1

solasodine glycosylation
1. UDP-glucose:sterol 3-O-beta-D-glucosyltransferase (RXN-12123)
   UDP-α-D-glucose + solasodine → UDP + solasodine 3-O-β-D-glucoside + H+  (cytosol)
   Genes: P_canaliculata_contig1086_1131_1

testosterone and androsterone degradation to androstendione
1. 3-oxo-5-alpha-steroid 4-dehydrogenase (RXN-12124)
   5α-androstanedione + an oxidized electron carrier → androstenedione + a reduced two electron carrier  (cytosol)
   Genes: (P_canaliculata_contig1761_8930_1) or (P_canaliculata_contig22950_11171_1)

sulfoacetaldehyde degradation III
1. rxn06187 (RXN-12148)
   sulfoacetaldehyde + NADPH + H+ → isethionate + NADP+  (cytosol)
   Genes: P_canaliculata_contig313_13836_1

rhamnogalacturonan type I degradation II (bacteria)
1. RG-lyase (RXN-12173)
   a rhamnogalacturonan type I + H2O → [rhamnogalacturonan I oligosaccharide]-α-L-rhamnose + 4-deoxy-4,5-unsaturated α-D-galactopyranosyluronate-[rhamnogalacturonan I oligosaccharide]  (cytosol)
   Genes: (P_canaliculata_contig2_9998_1) or (P_canaliculata_contig7481_21084_1) or (P_canaliculata_contig73210_20885_1)

4,4'-diapolycopenedioate biosynthesis
1. 4,4'-diapolycopenedial dehydrogenase (RXN-12225)
   4,4'-diapolycopen-4,4'-dial + 2 H2O + 2 an oxidized electron carrier → 4,4'-diapolycopenedioate + 2 a reduced two electron carrier + 2 H+  (cytosol)
   Genes: P_canaliculata_contig11537_1962_1 and P_canaliculata_contig138245_4912_1 and P_canaliculata_contig116_2056_1

sulfoquinovosyl diacylglycerol biosynthesis
1. UDP-6-sulfo-6-deoxyglucose sulfohydrolase (RXN-1223)
   UDP-α-D-glucose + sulfite + H+ → UDP-α-D-sulfoquinovopyranose + H2O  (cytosol)
   Genes: (P_canaliculata_contig28382_13033_1) or (P_canaliculata_contig63_19649_1) or (P_canaliculata_contig28382_13033_1 and P_canaliculata_contig63_19649_1) or (P_canaliculata_contig63627_19734_1)

galactolipid biosynthesis II
1. DGD1 (RXN-1225)
   UDP-α-D-galactose + a 1,2-diacyl-3-O-(β-D-galactopyranosyl)-sn-glycerol → H+ + an α,β-digalactosyldiacylglycerol + UDP  (cytosol)
   Genes: (P_canaliculata_contig15131_6464_1) or (P_canaliculata_contig6191_19490_1) or (P_canaliculata_contig49817_17647_1) or (P_canaliculata_contig49817_17647_1 and P_canaliculata_contig15131_6464_1)
2. UDPglucose:1,2-diacylglycerol 3-D-glucosyltransferase (RXN-16648)
   UDP-α-D-glucose + a 1,2-diacyl-sn-glycerol → a 1,2-diacyl-3-O-(β-D-glucopyranosyl)-sn-glycerol + UDP + H+  (cytosol)
   Genes: P_canaliculata_contig144560_5692_1

1,4-dihydroxy-6-naphthoate biosynthesis I
1. RXN-12345
   chorismate → 3-[(1-carboxyvinyl)oxy]benzoate + H2O  (cytosol)
   Genes: P_canaliculata_contig110252_1352_1

1,4-dihydroxy-6-naphthoate biosynthesis II
1. RXN-12345
   chorismate → 3-[(1-carboxyvinyl)oxy]benzoate + H2O  (cytosol)
   Genes: P_canaliculata_contig110252_1352_1

ferulate and sinapate biosynthesis
1. Coniferyl aldehyde:NAD oxidoreductase (RXN-1241)
   coniferaldehyde + NAD(P)+ + H2O → ferulate + NAD(P)H + 2 H+  (cytosol)
   Genes: P_canaliculata_contig138245_4912_1

L-ascorbate degradation II (bacterial, aerobic)
1. L-Ascorbate:hydrogen-peroxide oxidoreductase (RXN-12440)
   2 L-ascorbate + hydrogen peroxide → L-ascorbate + dehydroascorbate + 2 H2O  (cytosol)
   Genes: (P_canaliculata_contig752_21123_1) or (P_canaliculata_contig16688_8169_1) or (P_canaliculata_contig752_21123_1 and P_canaliculata_contig16688_8169_1)
2. L-Dehydroascorbate lactonohydrolase (RXN-21400)
   dehydroascorbate + H2O → 2,3-didehydro-L-gulonate  (cytosol)

tRNA-uridine 2-thiolation (cytoplasmic)
1. ABH8 (RXN-12461)
   S-adenosyl-L-methionine + a carboxymethyluridine34 in tRNA → a 5-(2-methoxy-2-oxoethyl)uridine34 in tRNA + S-adenosyl-L-homocysteine  (cytosol)
   Genes: (P_canaliculata_contig3154_13902_1) or (P_canaliculata_contig40_15798_1) or (P_canaliculata_contig175_8855_1)

fatty acid beta-oxidation V (unsaturated, odd number, di-isomerase-dependent)
1. delta(3,5)-delta(2,4)-dienoyl-CoA isomerase (RXN-12520)
   a (3E,5Z)-alka-3,5-dienoyl-CoA → a (2E,4E)-2,4-dienoyl-CoA  (cytosol)
   Genes: (P_canaliculata_contig44371_16690_1) or (P_canaliculata_contig6035_19309_1)

methylthiopropanoate degradation I (cleavage)
1. 3-methylmercaptopropionyl-CoA ligase (RXN-12571)
   3-(methylsulfanyl)propanoate + CoA + ATP → 3-(methylsulfanyl)propanoyl-CoA + AMP + diphosphate  (cytosol)
   Genes: P_canaliculata_contig143540_5594_1

retinoate biosynthesis I
1. NAD-retinol dehydrogenase (RXN-12581)
   an all-trans retinol-[cellular-retinol-binding-protein] + NAD+ → an all-trans retinal-[cellular-retinol-binding-protein] + NADH + H+  (cytosol)
   Genes: (P_canaliculata_contig1256_3349_1 and P_canaliculata_contig2723_12618_1) or (P_canaliculata_contig23447_11361_1) or (P_canaliculata_contig15395_6765_1 and P_canaliculata_contig7094_20610_1)

L-alanine biosynthesis III
1. IscS (RXN-12588)
   L-cysteine + an unsulfurated → L-alanine + a sulfurated  (cytosol)
   Genes: (P_canaliculata_contig5259_18117_1) or (P_canaliculata_contig6016_19292_1) or (P_canaliculata_contig109278_1202_1) or (P_canaliculata_contig171297_8680_1 and P_canaliculata_contig1216_2823_1) or (P_canaliculata_contig23468_11371_1 and P_canaliculata_contig7016_20505_1) or (P_canaliculata_contig30707_13693_1)

thiamine diphosphate biosynthesis II (Bacillus)
1. 2-methyl-4-amino-5-hydroxymethylpyrimidine-diphosphate:2-(2-carboxy-4-methylthiazol-5-yl)ethyl phosphate 2-methyl-4-aminopyrimidine-5-methenyltransferase (RXN-12610)
   2-(2-carboxy-4-methylthiazol-5-yl)ethyl phosphate + 4-amino-2-methyl-5-(diphosphooxymethyl)pyrimidine + 2 H+ → thiamine phosphate + CO2 + diphosphate  (cytosol)
   Genes: (P_canaliculata_contig473_17264_1) or (P_canaliculata_contig40315_15857_1) or (P_canaliculata_contig155313_6906_1)

thiamine diphosphate biosynthesis I (E. coli)
1. thiamin phosphate synthase (RXN-12611)
   2-[(2R,5Z)-2-carboxy-4-methylthiazol-5(2H)-ylidene]ethyl phosphate + 4-amino-2-methyl-5-(diphosphooxymethyl)pyrimidine + 2 H+ → thiamine phosphate + CO2 + diphosphate  (cytosol)
   Genes: (P_canaliculata_contig473_17264_1) or (P_canaliculata_contig155313_6906_1) or (P_canaliculata_contig40315_15857_1)

base-degraded thiamine salvage
1. 4-amino-5-aminomethyl-2-methylpyrimidine aminohydrolase (RXN-12613)
   aminomethylpyrimidine + H2O → 4-amino-2-methyl-5-pyrimidinemethanol + ammonium  (cytosol)
   Genes: (P_canaliculata_contig40315_15857_1 and P_canaliculata_contig473_17264_1 and P_canaliculata_contig155313_6906_1) or (P_canaliculata_contig40315_15857_1 and P_canaliculata_contig155313_6906_1) or (P_canaliculata_contig40315_15857_1)

cholesterol degradation to androstenedione II (cholesterol dehydrogenase)
1. propanoyl-CoA C-acyltransferase (RXN-12706)
   3,24-dioxocholest-4-en-26-oyl-CoA + CoA → 3-oxochol-4-en-24-oyl-CoA + propanoyl-CoA  (cytosol)
   Genes: P_canaliculata_contig8311_22103_1
2. RXN-17645
   (25S)-3-oxocholest-4-en-26-oyl-CoA ⇌ (25R)-3-oxocholest-4-en-26-oyl-CoA  (cytosol)
   Genes: (P_canaliculata_contig95367_23563_1) or (P_canaliculata_contig85420_22353_1)

cholesterol degradation to androstenedione I (cholesterol oxidase)
1. propanoyl-CoA C-acyltransferase (RXN-12706)
   3,24-dioxocholest-4-en-26-oyl-CoA + CoA → 3-oxochol-4-en-24-oyl-CoA + propanoyl-CoA  (cytosol)
   Genes: P_canaliculata_contig8311_22103_1

sitosterol degradation to androstenedione
1. propanoyl-CoA C-acyltransferase (RXN-12706)
   3,24-dioxocholest-4-en-26-oyl-CoA + CoA → 3-oxochol-4-en-24-oyl-CoA + propanoyl-CoA  (cytosol)
   Genes: P_canaliculata_contig8311_22103_1

selenate reduction
1. ATP:sulfate adenylyltransferase (RXN-12720)
   ATP + H+ + selenate → adenosine 5'-phosphoselenate + diphosphate  (cytosol)
   Genes: (P_canaliculata_contig1645_7895_1 and P_canaliculata_contig10132_221_1) or (P_canaliculata_contig10380_527_1) or (P_canaliculata_contig28240_12994_1) or (P_canaliculata_contig1645_7895_1)

trimethylamine degradation
1. dimethylamine monooxygenase (formaldehyde-forming) (RXN-12901)
   dimethylamine + dioxygen + NADPH + H+ → methylamine + formaldehyde + H2O + NADP+  (cytosol)
   Genes: P_canaliculata_contig160075_7459_1

lipoate salvage II
1. lipoamidase (RXN-13031)
   a [lipoyl-carrier protein]-N6-[(R)-lipoyl]-L-lysine + H2O → a [lipoyl-carrier protein]-L-lysine + (R)-lipoate  (cytosol)
   Genes: P_canaliculata_contig70_20472_1

lipoate biosynthesis and incorporation III (Bacillus)
1. octanoyl:GcvH transferase (RXN-13037)
   an octanoyl-[acp] + [glycine cleavage system lipoyl-carrier protein]-L-lysine → a [glycine-cleavage complex H protein] N6-octanoyl-L-lysine + a soluble [acyl-carrier protein] + H+  (cytosol)
   Genes: (P_canaliculata_contig8060_21801_1) or (P_canaliculata_contig13937_5062_1) or (P_canaliculata_contig102_297_1) or (P_canaliculata_contig92573_23245_1 and P_canaliculata_contig13937_5062_1)
2. LS (RXN0-949)
   6 H+ + 2 a reduced ferredoxin [iron-sulfur] cluster + 2 S-adenosyl-L-methionine + a [lipoyl-carrier protein] N6-octanoyl-L-lysine + an [Fe-S] cluster scaffold protein carrying a [4Fe-4S]+2 cluster → 2 5'-deoxyadenosine + 2 S2- + 4 Fe2+ + a [lipoyl-carrier protein]-N6-[(R)-dihydrolipoyl]-L-lysine + 2 L-methionine + an [Fe-S] cluster scaffold protein + 2 an oxidized ferredoxin [iron-sulfur] cluster  (cytosol)
   Genes: (P_canaliculata_contig1139_1775_1) or (P_canaliculata_contig35127_14742_1) or (P_canaliculata_contig1417_5367_1) or (P_canaliculata_contig8060_21801_1) or (P_canaliculata_contig2132_10578_1) or (P_canaliculata_contig23_11196_1) or (P_canaliculata_contig27550_12733_1 and P_canaliculata_contig43341_16481_1) or (P_canaliculata_contig12025_2631_1) or (P_canaliculata_contig12066_2684_1 and P_canaliculata_contig48459_17433_1 and P_canaliculata_contig3282_14192_1) or (P_canaliculata_contig14000_5171_1) or (P_canaliculata_contig1417_5367_1 and P_canaliculata_contig2132_10578_1) or (P_canaliculata_contig43341_16481_1) or (P_canaliculata_contig12066_2684_1) or (P_canaliculata_contig48459_17433_1) or (P_canaliculata_contig92573_23245_1 and P_canaliculata_contig13937_5062_1) or (P_canaliculata_contig27550_12733_1) or (P_canaliculata_contig13937_5062_1)

paromamine biosynthesis I
1. 2-deoxy-scyllo-inosamine dehydrogenase (RXN-13118)
   2-deoxy-scyllo-inosamine + NAD(P)+ → 3-amino-2,3-dideoxy-scyllo-inosose + NAD(P)H + H+  (cytosol)
   Genes: P_canaliculata_contig12117_2758_1

kanamycin biosynthesis
1. 2-deoxy-scyllo-inosamine dehydrogenase (RXN-13118)
   2-deoxy-scyllo-inosamine + NAD(P)+ → 3-amino-2,3-dideoxy-scyllo-inosose + NAD(P)H + H+  (cytosol)
   Genes: P_canaliculata_contig12117_2758_1

heptadecane biosynthesis
1. long-chain fatty acid [acyl-carrier-protein] ligase (RXN-13268)
   stearate + a soluble [acyl-carrier protein] + ATP → a stearoyl-[acp] + AMP + diphosphate  (cytosol)
   Genes: P_canaliculata_contig8151_21919_1

N1-methyl-N3-aminocarboxypropyl-pseudouridine-modified rRNA biosynthesis
1. 18S rRNA (pseudouridine1191-N1)-methyltransferase (RXN-13327)
   S-adenosyl-L-methionine + a 18S rRNA pseudouridine → S-adenosyl-L-homocysteine + an 18S rRNA N1-methylpseudouridine + H+  (cytosol)
   Genes: P_canaliculata_contig2474_11789_1

icosapentaenoate biosynthesis II (6-desaturase, mammals)
1. α-linolenoyl-CoA Δ6-desaturase (RXN-13426)
   2 H+ + α-linolenoyl-CoA + dioxygen + 2 a ferrocytochrome b5 → stearidonoyl-CoA + 2 H2O + 2 a ferricytochrome b5  (cytosol)
   Genes: P_canaliculata_contig11740_2249_1

ginsenosides biosynthesis
1. RXN-13509
   β-amyrin + 3 a reduced [NADPH-hemoprotein reductase] + 3 dioxygen → oleanolate + 3 an oxidized [NADPH-hemoprotein reductase] + 4 H2O + H+  (cytosol)
   Genes: (P_canaliculata_contig6149_19440_1) or (P_canaliculata_contig10953_1232_1) or (P_canaliculata_contig3202_14014_1) or (P_canaliculata_contig31334_13852_1) or (P_canaliculata_contig6149_19440_1 and P_canaliculata_contig3202_14014_1 and P_canaliculata_contig267_12453_1) or (P_canaliculata_contig10953_1232_1 and P_canaliculata_contig31334_13852_1) or (P_canaliculata_contig267_12453_1 and P_canaliculata_contig6149_19440_1 and P_canaliculata_contig10953_1232_1 and P_canaliculata_contig3202_14014_1 and P_canaliculata_contig31334_13852_1) or (P_canaliculata_contig10953_1231_1) or (P_canaliculata_contig267_12453_1)

5-deoxystrigol biosynthesis
1. beta-carotene 9-cis-all-trans isomerase (RXN-13641)
   β-carotene ⇌ 9-cis-β-carotene  (cytosol)
   Genes: (P_canaliculata_contig34758_14659_1) or (P_canaliculata_contig34973_14690_1) or (P_canaliculata_contig26461_12395_1)

(3S)-diazinane-3-carboxylate biosynthesis
1. RXN-13783
   L-ornithine + NAD(P)H + dioxygen → N5-hydroxy-L-ornithine + NAD(P)+ + H2O  (cytosol)
   Genes: P_canaliculata_contig8_21689_1

quercetin glucoside degradation (Allium)
1. beta-glucosidase (RXN-13785)
   quercetin 4'-O-β-D-glucoside + H2O → quercetin + D-glucopyranose  (cytosol)
   Genes: (P_canaliculata_contig46_16981_1) or (P_canaliculata_contig4540_16881_1) or (P_canaliculata_contig42838_16368_1) or (P_canaliculata_contig19560_9802_1) or (P_canaliculata_contig5538_18518_1) or (P_canaliculata_contig19435_9753_1) or (P_canaliculata_contig2358_11399_1) or (P_canaliculata_contig51225_17900_1) or (P_canaliculata_contig17586_8902_1) or (P_canaliculata_contig304_13623_1)

phosphatidylserine biosynthesis II
1. L-1-phosphatidylethanolamine:L-serine phosphatidyltransferase (RXN-1382)
   a phosphatidylethanolamine + L-serine ⇌ a phosphatidylserine + ethanolamine  (cytosol)
   Genes: (P_canaliculata_contig137_4754_1) or (P_canaliculata_contig1830_9254_1 and P_canaliculata_contig36002_14946_1) or (P_canaliculata_contig1830_9254_1) or (P_canaliculata_contig31937_13988_1 and P_canaliculata_contig137_4754_1) or (P_canaliculata_contig304_13626_1) or (P_canaliculata_contig36002_14946_1) or (P_canaliculata_contig31937_13988_1)

phosphatidylethanolamine biosynthesis III
1. L-1-phosphatidylethanolamine:L-serine phosphatidyltransferase (RXN-1382)
   a phosphatidylethanolamine + L-serine ⇌ a phosphatidylserine + ethanolamine  (cytosol)
   Genes: (P_canaliculata_contig137_4754_1) or (P_canaliculata_contig1830_9254_1 and P_canaliculata_contig36002_14946_1) or (P_canaliculata_contig1830_9254_1) or (P_canaliculata_contig31937_13988_1 and P_canaliculata_contig137_4754_1) or (P_canaliculata_contig304_13626_1) or (P_canaliculata_contig36002_14946_1) or (P_canaliculata_contig31937_13988_1)

pinolenate and coniferonate biosynthesis
1. RXN-13857
   a [glycerolipid]-α-linolenate + 2 a ferrocytochrome b5 + dioxygen + 2 H+ → a [glycerolipid]-coniferonate + 2 a ferricytochrome b5 + 2 H2O  (cytosol)
   Genes: P_canaliculata_contig11740_2249_1
2. RXN-13858
   a [glycerolipid]-linoleate + 2 a ferrocytochrome b5 + dioxygen + 2 H+ → a [glycerolipid]-pinolenate + 2 a ferricytochrome b5 + 2 H2O  (cytosol)
   Genes: P_canaliculata_contig11740_2249_1

7-dehydroporiferasterol biosynthesis
1. RXN-13892
   22-dihydrochondrillasterol + dioxygen + 2 a ferrocytochrome b5 + 2 H+ → porifersta-5,7-dienol + 2 H2O + 2 a ferricytochrome b5  (cytosol)
   Genes: (P_canaliculata_contig70149_20502_1) or (P_canaliculata_contig2878_13124_1)

L-phenylalanine degradation V
1. phenylalanine 4-monooxygenase (RXN-13907)
   L-phenylalanine + an N10-formyltetrahydrofolate + dioxygen → 4a-hydroxy-N10-formyltetrahydrofolate + L-tyrosine  (cytosol)
   Genes: P_canaliculata_contig13350_4314_1
2. RXN-13908
   4a-hydroxy-N10-formyltetrahydrofolate → an N10-formyl-7,8-dihydrofolate + H2O  (cytosol)
   Genes: (P_canaliculata_contig13350_4314_1) or (P_canaliculata_contig1762_8939_1) or (P_canaliculata_contig7777_21450_1)

tunicamycin biosynthesis
1. Uridine 5'-monophosphate phosphohydrolase (RXN-14025)
   UMP + H2O → uridine + phosphate  (cytosol)
   Genes: (P_canaliculata_contig16491_7936_1) or (P_canaliculata_contig18278_9244_1) or (P_canaliculata_contig43383_16491_1) or (P_canaliculata_contig16110_7560_1) or (P_canaliculata_contig7618_21246_1) or (P_canaliculata_contig13713_4784_1) or (P_canaliculata_contig12_2590_1) or (P_canaliculata_contig7703_21353_1 and P_canaliculata_contig1531_6676_1) or (P_canaliculata_contig112219_1581_1) or (P_canaliculata_contig15211_6571_1) or (P_canaliculata_contig39260_15620_1) or (P_canaliculata_contig439_16590_1) or (P_canaliculata_contig9526_23553_1) or (P_canaliculata_contig91129_23070_1)

indole glucosinolate activation (herbivore attack)
1. 3-Indoleacetonitrile aminohydrolase (RXN-1404)
   (indol-3-yl)acetonitrile + 2 H2O → (indol-3-yl)acetate + ammonium  (cytosol)
   Genes: (P_canaliculata_contig17802_9014_1) or (P_canaliculata_contig407_15921_1) or (P_canaliculata_contig203_10177_1) or (P_canaliculata_contig97511_23846_1)

indole-3-acetate biosynthesis V (bacteria and fungi)
1. 3-Indoleacetonitrile aminohydrolase (RXN-1404)
   (indol-3-yl)acetonitrile + 2 H2O → (indol-3-yl)acetate + ammonium  (cytosol)
   Genes: (P_canaliculata_contig17802_9014_1) or (P_canaliculata_contig407_15921_1) or (P_canaliculata_contig203_10177_1) or (P_canaliculata_contig97511_23846_1)

arginomycin biosynthesis
1. Cytidine-5'-monophosphate phosphoribo(deoxyribo)hydrolase (RXN-14065)
   CMP + H2O → cytosine + D-ribofuranose 5-phosphate  (cytosol)
   Genes: (P_canaliculata_contig4224_16270_1) or (P_canaliculata_contig171_8645_1) or (P_canaliculata_contig167632_8260_1)

blasticidin S biosynthesis
1. Cytidine-5'-monophosphate phosphoribo(deoxyribo)hydrolase (RXN-14065)
   CMP + H2O → cytosine + D-ribofuranose 5-phosphate  (cytosol)
   Genes: (P_canaliculata_contig4224_16270_1) or (P_canaliculata_contig171_8645_1) or (P_canaliculata_contig167632_8260_1)

ethylene biosynthesis II (microbes)
1. L-glutamate 5-semialdehyde dehydratase (spontaneous) (SPONTPRO-RXN)
   H+ + H2O + (S)-1-pyrroline-5-carboxylate ⇌ L-glutamate-5-semialdehyde  (cytosol)
2. L-Glutamate 5-semialdehyde:NAD+ oxidoreductase (RXN-14116)
   L-glutamate-5-semialdehyde + H2O + NAD+ → L-glutamate + NADH + 2 H+  (cytosol)
   Genes: (P_canaliculata_contig8256_22021_1) or (P_canaliculata_contig24343_11665_1 and P_canaliculata_contig27446_12692_1) or (P_canaliculata_contig24343_11665_1) or (P_canaliculata_contig50115_17731_1) or (P_canaliculata_contig27446_12692_1) or (P_canaliculata_contig593_19130_1)

ginkgotoxin biosynthesis
1. pyridoxine-5'-phosphate phosphohydrolase (RXN-14181)
   pyridoxine 5'-phosphate + H2O → pyridoxine + phosphate  (cytosol)
   Genes: (predicted_F_serratus_M_contig91_20505_1_vs_P-canaliculata_contig5999) or (predicted_A_nodosum_M_contig396_26_1_vs_P-canaliculata_contig5999) or (predicted_S_polyschides_M_contig2915_9773_1_vs_P-canaliculata_contig5999)

tetrahydropteridine recycling
1. L-Phenylalanine,tetrahydrobiopterin:oxygen oxidoreductase (RXN-14206)
   a 4a-hydroxytetrahydropteridine → a 6,7-dihydropteridine + H2O  (cytosol)
   Genes: (P_canaliculata_contig1762_8939_1) or (P_canaliculata_contig13350_4314_1) or (P_canaliculata_contig7777_21450_1)

5'-deoxyadenosine degradation I
1. RXN-14304
   5'-deoxyadenosine + phosphate → 5-deoxy-α-D-ribose 1-phosphate + adenine  (cytosol)
   Genes: (P_canaliculata_contig138947_4996_1) or (P_canaliculata_contig5345_18237_1) or (P_canaliculata_contig138947_4996_1 and P_canaliculata_contig5345_18237_1) or (P_canaliculata_contig27260_12631_1) or (P_canaliculata_contig20_10045_1)
2. RXN-21315
   5-deoxy-α-D-ribose 1-phosphate ⇌ 5-deoxy-D-ribulose 1-phosphate  (cytosol)
   Genes: (P_canaliculata_contig6675_20092_1) or (P_canaliculata_contig17543_8880_1) or (P_canaliculata_contig6675_20092_1 and P_canaliculata_contig269_12509_1) or (P_canaliculata_contig17543_8880_1 and P_canaliculata_contig2710_12578_1)